Organism: Cajanus cajan

Inferred computationally, by protein orthology, from the curated rice pathway; names of forms and residue numbers follow that pathway's proteins.

Steps, following the curated links (steps without a link are placed after those that make their inputs):

Reaction 1: Conversion of HPP to HGTA
HPP + O2 => CO2 + HGTA
Location: cytosol
Catalyst: C.cajan_41891, 4-hydroxyphenylpyruvate dioxygenase activity (EC 1.13.11.27)
Where:
  HPP = 3-(4-hydroxyphenyl)pyruvate
  HGTA = homogentisate
Follows, from another pathway: Tyrosine aminotransferase
Leads to: step 2
Leads on, in another pathway, to: Homogentisate 1,2-dioxygenase

Reaction 2: Conversion of HGTA to MPBQ
HGTA [chloroplast stroma] + phytyl-PP [chloroplast stroma] => 2-methyl-6-phytyl-1,4-benzoquinone [chloroplast stroma] + CO2 [chloroplast] + PPi [chloroplast]
Catalyst: C.cajan_06470 [chloroplast inner membrane], homogentisate phytyltransferase activity (EC 2.5.1.115)
Where:
  phytyl-PP = (E)-3,7,11,15-tetramethylhexadec-2-en-1-yl diphosphate
  2-methyl-6-phytyl-1,4-benzoquinone = (R,R)-2-methyl-6-phytylhydroquinone
Leads to: step 3

Reaction 3: Conversion of MPBQ to DMPBQ
2-methyl-6-phytyl-1,4-benzoquinone + AdoMet => 2,3-dimethyl-6-phytyl-1,4-benzoquinone + AdoHcy
Location: chloroplast stroma
Catalyst: Homologues of MPBQ methyltransferase [chloroplast inner membrane], methyltransferase activity (EC 2.1.1)
Where:
  AdoMet = S-adenosyl-L-methionine zwitterion
  2,3-dimethyl-6-phytyl-1,4-benzoquinone = (R,R)-2,3-dimethyl-6-phytylhydroquinone
  AdoHcy = S-adenosyl-L-homocysteine zwitterion
  Homologues of MPBQ methyltransferase = any of C.cajan_07110, C.cajan_30382, C.cajan_20363

Reaction 4: Conversion of gamma-tocopherol to alpha-tocopherol
AdoMet + gamma-tocopherol => AdoHcy + alpha-tocopherol
Location: chloroplast stroma
Where:
  alpha-tocopherol = (R,R,R)-alpha-tocopherol

Reaction 5: Conversion of delta-tocopherol to beta-tocopherol
delta-tocopherol + AdoMet => beta-tocopherol + AdoHcy
Location: chloroplast stroma
Catalyst: Homologues of delta-tocopherol methyltransferase, tocopherol C-methyltransferase activity (EC 2.1.1.95)
Where:
  Homologues of delta-tocopherol methyltransferase = any of C.cajan_21112, C.cajan_21114

Genes (7): C.cajan_06470, C.cajan_07110, C.cajan_20363, C.cajan_21112, C.cajan_21114, C.cajan_30382, C.cajan_41891

Name of the pathway: Vitamin E biosynthesis
Plant Reactome R-CCA-1119287; GO: vitamin E biosynthetic process (GO:0010189)

Part of: Cofactor biosyntheses